Isoprenoid biosynthesis in Pediococcus claussenii ATCC BAA-344

Genome GCF_000237995.1 (Bacilli); 10 of 18 orthologous groups present.

- GpsA, Glycerol-3-phosphate dehydrogenase (COG0240; EC 1.1.1.94): PECL_RS02540 (WP_014215032.1, 336 aa)
  (1) sn-glycerol 3-phosphate + NAD(+) = dihydroxyacetone phosphate + NADH + H(+). (2) sn-glycerol 3-phosphate + NADP(+) = dihydroxyacetone phosphate + NADPH + H(+)
- DAK1, Dihydroxyacetone kinase (COG2376; EC 2.7.1.29;EC 2.7.1.121): PECL_RS08300 (WP_014216144.1, 191 aa), PECL_RS08305 (WP_014216145.1, 331 aa)
  dihydroxyacetone + ATP = dihydroxyacetone phosphate + ADP + H(+); dihydroxyacetone + phosphoenolpyruvate = dihydroxyacetone phosphate + pyruvate
- PksG, 3-hydroxy-3-methylglutaryl CoA synthase (COG3425; EC 2.3.3.10): PECL_RS04810 (WP_014215468.1, 384 aa)
  acetoacetyl-CoA + acetyl-CoA + H2O = (3S)-3-hydroxy-3-methylglutaryl-CoA + CoA + H(+)
- HMG1, Hydroxymethylglutaryl-CoA reductase (COG1257; EC 1.1.1.34): PECL_RS00395 (WP_041534528.1, 406 aa)
  (R)-mevalonate + 2 NADP(+) + CoA = (3S)-3-hydroxy-3-methylglutaryl-CoA + 2 NADPH + 2 H(+)
- ERG12, Mevalonate kinase (COG1577; EC 2.7.1.36): PECL_RS04905 (WP_014215487.1, 308 aa), PECL_RS04915 (WP_014215489.1, 360 aa)
  (R)-mevalonate + ATP = (R)-5-phosphomevalonate + ADP + H(+)
- MVD1, Mevalonate pyrophosphate decarboxylase (COG3407; EC 4.1.1.33): PECL_RS04910 (WP_014215488.1, 336 aa)
  (R)-5-diphosphomevalonate + ATP = isopentenyl diphosphate + ADP + CO2 + phosphate
- LldD, Isopentenyl-diphosphate delta-isomerase (COG1304; EC 5.3.3.2): PECL_RS04920 (WP_014215490.1, 343 aa)
  isopentenyl diphosphate = dimethylallyl diphosphate
- IspA, Geranylgeranyl pyrophosphate synthase (COG0142; EC 2.5.1.10): PECL_RS01550 (WP_014214834.1, 324 aa), PECL_RS05095 (WP_148265543.1, 301 aa)
  isopentenyl diphosphate + (2E)-geranyl diphosphate = (2E,6E)-farnesyl diphosphate + diphosphate
- IspD, 2-C-methyl-D-erythritol 4-phosphate cytidylyltransferase (COG1211; EC 2.7.7.60): PECL_RS08795 (WP_014216245.1, 233 aa)
  2-C-methyl-D-erythritol 4-phosphate + CTP + H(+) = 4-CDP-2-C-methyl-D-erythritol + diphosphate
- IspE, 4-diphosphocytidyl-2-C-methyl-D-erythritol 2-phosphate synthase (COG1947; EC 2.7.1.148): PECL_RS00450 (WP_014214622.1, 283 aa)
  4-CDP-2-C-methyl-D-erythritol + ATP = 4-CDP-2-C-methyl-D-erythritol 2-phosphate + ADP + H(+)
Not found in this genome: GlpA (COG0578), GldA (COG0371), ERG8 (COG3890), Idi (COG1443), Dxr (COG0743), IspF (COG0245), IspG (COG0821), IspH (COG0761)
